# Virion - Adenovirus - Macaca fascicularis (crab-eating macaque)
KEGG pathway mcf03267
Organism: Macaca fascicularis (crab-eating macaque) (Eukaryotes > Animals > Mammals > Primates)
Derived from the reference map by orthology, which does not show that the pathway is active here.
Class: Genetic Information Processing > Information processing in viruses

Genes
- CD46 (102146832): membrane cofactor protein isoform X1 [K04007]
- CD80 (102140078): T-lymphocyte activation antigen CD80 isoform X1 [K05412]
- CD86 (102147235): T-lymphocyte activation antigen CD86 isoform X6 [K05413]
- CXADR (101867042): coxsackievirus and adenovirus receptor [K06788]
